One subsystem of Gut microbiome atlas model msp_0699, a genome-scale metabolic model of unclassified Clostridiales 4 (metagenomic species pangenome msp_0699): 3 reactions.
The model file names no subsystems; reactions are grouped by the subsystem or pathway that their identifiers have in BiGG, VMH, KEGG or MetaCyc, so a group may be only a fragment of its pathway.

1. Phosphoenolpyruvate 2,3-phosphonomutase, EC 5.4.2.9
   Phosphoenolpyruvate => H+ + 3-Phosphonopyruvate  (cytosol)

2. (2-Aminoethyl)phosphonate:pyruvate aminotransferase, EC 2.6.1.37
   Pyruvate + Ciliatine <=> L-Alanine + Phosphonoacetaldehyde  (cytosol)

3. acetyl-CoA:demethylphosphinothricin N-acetyltransferase, EC 2.3.1.-, 2.3.1.183
   Acetyl-CoA + Demethylphosphinothricin <=> CoA + N-Adpt  (cytosol)

Subsystem: Phosphonate and phosphinate metabolism